Organism: Campylobacter hominis ATCC BAA-381. Proteins placed by automatic annotation (unreviewed entries).

Sub-pathway: FMN from riboflavin (ATP route)
Step 1 of 1: riboflavin kinase (EC 2.7.1.26); FAD synthase (EC 2.7.7.2). Genes: ribF (CHAB381_1014, A7I233)
  riboflavin + ATP = FMN + ADP + H(+) [RHEA:14357]
  FMN + ATP + H(+) = FAD + diphosphate [RHEA:17237]

Pathway: FMN biosynthesis (cofactor biosynthesis) in Campylobacter hominis ATCC BAA-381.
